L-cysteine biosynthesis in Trinickia fusca

Class: Amino-acid biosynthesis. Proteins placed by automatic annotation (unreviewed entries).

Sub-pathway: L-cysteine from L-serine
Step 2 of 2: cysteine synthase (EC 2.5.1.47). Genes: cysM (D7S89_00605, A0A494XN26)
  O-acetyl-L-serine + hydrogen sulfide = L-cysteine + acetate [RHEA:14829]
